One subsystem of Gut microbiome atlas model msp_1904, a genome-scale metabolic model of unclassified Bacteroides (metagenomic species pangenome msp_1904): 15 reactions.
The model file names no subsystems; reactions are grouped by the subsystem or pathway that their identifiers have in BiGG, VMH, KEGG or MetaCyc, so a group may be only a fragment of its pathway.

1. serine O-acetyltransferase, EC 2.3.1.30
   Acetyl-CoA + L-Serine → CoA + O-Acetyl-L-serine  (cytosol)

2. O3-Acetyl-L-serine acetate-lyase (adding hydrogen sulfide), EC 2.5.1.47, 2.5.1.65, 4.2.99.8
   H2S + O-Acetyl-L-serine → Acetate + H+ + L-Cysteine  (cytosol)

3. L-Cysteine L-homocysteine-lyase (deaminating), EC 4.1.99.1, 4.4.1.1, 4.4.1.8
   H2O + L-Cysteine → NH3 + Pyruvate + H2S  (cytosol)

4. L-Cystine Lysteine-lyase (deaminating), EC 4.4.1.1, 4.4.1.8
   H2O + L-Cystine ⇌ NH3 + Pyruvate + Thiocysteine  (cytosol)

5. O-Acetyl-L-homoserine acetate-lyase (adding methanethiol), EC 2.5.1.49, 4.2.99.8, 4.2.99.10
   H2S + O-Acetyl-L-homoserine → Acetate + H+ + Homocysteine  (cytosol)

6. 5-Methyltetrahydrofolate:L-homocysteine S-methyltransferase, EC 2.1.1.13, 2.1.1.14
   5-Methyltetrahydrofolate + Homocysteine → L-Methionine + Tetrahydrofolate  (cytosol)

7. ATP:L-methione S-adenosyltransferase, EC 2.5.1.6
   H2O + ATP + L-Methionine ⇌ Phosphate + PPi + S-Adenosyl-L-methionine  (cytosol)

8. S-Adenosyl-L-methionine:DNA (cytosine-5-)-methyltransferase, EC 2.1.1.37
   S-Adenosyl-L-methionine + DNA cytosine → S-Adenosyl-homocysteine + H+ + DNA 5-methylcytosine  (cytosol)

9. S-Adenosyl-L-homocysteine homocysteinylribohydrolase, EC 3.2.2.9
   H2O + S-Adenosyl-homocysteine ⇌ Adenine + S-Ribosylhomocysteine  (cytosol)

10. Methylthioadenosine methylthioribohydrolase, EC 3.2.2.16, 3.2.2.9
   H2O + 5-Methylthioadenosine ⇌ Adenine + 5-Methylthio-D-ribose  (cytosol)

11. L-Cysteine:2-oxoglutarate aminotransferase, EC 2.6.1.3, 2.6.1.1
   2-Oxoglutarate + L-Cysteine ⇌ L-Glutamate + Mercaptopyruvate  (cytosol)

12. L-Cysteate:2-oxoglutarate aminotransferase, EC 2.6.1.1
   2-Oxoglutarate + L-Cysteate ⇌ L-Glutamate + 3-Sulfopyruvate  (cytosol)

13. 3-Sulfino-L-alanine:2-oxoglutarate aminotransferase, EC 2.6.1.1
   L-Glutamate + 3-Sulfinopyruvate → 2-Oxoglutarate + 3-Sulfinoalanine  (cytosol)

14. Acetyl-CoA:L-homoserine O-acetyltransferase, EC 2.3.1.31
   Acetyl-CoA + L-Homoserine → CoA + O-Acetyl-L-homoserine  (cytosol)

15. O-Acetyl-L-homoserine acetate-lyase (adding methanethiol), EC 2.5.1.49
   H2S2O3 + O-Acetyl-L-homoserine + trdrd → Acetate + Sulfite + Homocysteine + trdox  (cytosol)

Subsystem: Cysteine and methionine metabolism